Gluconeogenesis in Staphylococcus aureus

Class: Carbohydrate biosynthesis. Proteins placed by automatic annotation (unreviewed entries).

Member: triose-phosphate isomerase (EC 5.3.1.1). Genes: tpi (G3FM60), tpi71 (Q5ZEU0), tpi67 (Q5ZEU2), Q8KRL6
  D-glyceraldehyde 3-phosphate = dihydroxyacetone phosphate [RHEA:18585]
